# RFX4
Organism: Homo sapiens
Evidence: text mining, prediction, high-throughput screens or automatic expansion of pathway diagrams; not curated as such by hand
Identifier: Q33E94
Protein name: Transcription factor RFX4

Text-mined or predicted regulation:
Transcription factors without a cited paper, each regulates transcription of RFX4: CEBPA, CTCF, E2F1, EGR1, ETS1, FOS, FOXA1, GATA3, HNF4A, MITF, SOX2, TFAP2C [PAZAR, DoRothEA confidence D]; CTBP2, SUZ12 [ENCODE-proximal]; KLF9, PCGF2, POU5F1 [ReMap, DoRothEA confidence D]; STAT1 [HOCOMOCO, PAZAR, DoRothEA confidence C]